Cytoskeleton organisation > cytoskeleton-plasma membrane-cell wall interface
Magnolia biondii, MapMan bin assignment (PLAZA 5.0)

Identifier: 20.6
Parent bin: Cytoskeleton organisation
Child terms with annotated genes: Cytoskeleton organisation > cytoskeleton-plasma membrane-cell wall interface > integrin-like protein (AT14a) (5); Cytoskeleton organisation > cytoskeleton-plasma membrane-cell wall interface > microtubule - plasma membrane linkage regulator (IQD13) (1)

Cytoskeleton organisation > cytoskeleton-plasma membrane-cell wall interface > integrin-like protein (AT14a) (5):
MBI16_g34929_MAGBIO MBI16_g33269_MAGBIO MBI16_g41854_MAGBIO MBI16_g34926_MAGBIO MBI16_g33267_MAGBIO

Cytoskeleton organisation > cytoskeleton-plasma membrane-cell wall interface > microtubule - plasma membrane linkage regulator (IQD13) (1):
MBI11_g16035_MAGBIO
